MapMan bin: Protein biosynthesis > ribosome biogenesis > large ribosomal subunit (LSU) > LSU proteome > component RPL37a
Species: Eragrostis curvula
Database: MapMan bin assignment (PLAZA 5.0)
Identifier: 17.1.2.1.40
Parent bin: Protein biosynthesis > ribosome biogenesis > large ribosomal subunit (LSU) > LSU proteome

Genes assigned to this bin (6):
EJB05_17407, EJB05_17437, EJB05_25132, EJB05_25149, EJB05_54013, EJB05_57324
